EMBL GEMs Treponema putidum OMZ 758: Glutamate metabolism
Organism: Treponema putidum OMZ 758
4 reactions and 2 genes.
The model file names no subsystems; reactions are grouped by the subsystem or pathway that their identifiers have in BiGG, VMH, KEGG or MetaCyc, so a group may be only a fragment of its pathway.

1. Glutamine synthetase (GLNS), EC 6.3.1.2
   ATP + L-Glutamate + Ammonium -> ADP + L-Glutamine + H+ + Phosphate  (cytosol)

2. Glutamate synthase  NADH2 (GLUSx), EC 1.4.1.14
   2-Oxoglutarate + L-Glutamine + H+ + NADH -> 2 L-Glutamate + NAD+  (cytosol)
   Genes: WP_044977329.1

3. Glutamate dehydrogenase  NAD (GLUDxi), EC 1.4.1.4
   L-Glutamate + H2O + NAD+ -> 2-Oxoglutarate + H+ + NADH + Ammonium  (cytosol)
   Genes: WP_044977624.1

4. Glutamate dehydrogenase (NADP) (GLUDy), EC 1.4.1.4
   L-Glutamate + H2O + NADP+ <-> 2-Oxoglutarate + H+ + NADPH + Ammonium  (cytosol)
   Genes: WP_044977624.1

Genes: WP_044977624.1, WP_044977329.1